Disease: LANGUAGE DELAY AND ATTENTION DEFICIT-HYPERACTIVITY DISORDER/COGNITIVE IMPAIRMENT WITH OR WITHOUT CARDIAC ARRHYTHMIA
Species: Mus musculus
Database: Rat Genome Database disease ontology annotations
Identifier: DOID:9000267
Synonyms: LADCI
Parent terms: is a attention deficit hyperactivity disorder; is a cognitive disorder; is a Cardiac Arrhythmias; is a Language Development Disorders
Evidence codes: ISO sequence orthology

Genes annotated directly (1):
- Gnb5 (guanine nucleotide binding protein (G protein), beta 5): ISO from OMIM; ISO from ClinVar PMID:25741868
